Organism: Zea mays Ky21
Source: MaizeGDB_E2P2_Ky21 E2P2 pathway table (computationally predicted pathway/genome database)

Steps:
1. oxaloacetate + L-glutamate <=> L-aspartate + 2-oxoglutarate (EC 2.6.1.1)
   enzyme: aspartate transaminase, encoded by Zm00031ab100420, Zm00031ab151700, Zm00031ab157860, Zm00031ab248900, Zm00031ab268680, Zm00031ab362800, Zm00031ab424370

Genes (7): Zm00031ab100420, Zm00031ab151700, Zm00031ab157860, Zm00031ab248900, Zm00031ab268680, Zm00031ab362800, Zm00031ab424370

The pathway described above is: L-aspartate biosynthesis

Identifier: ASPARTATESYN-PWY
Synonyms: L-aspartate biosynthesis and degradation
Pathway class: L-aspartate Biosynthesis
Linked pathways: L-aspartate -> L-homoserine biosynthesis -> NAD de novo biosynthesis I (from aspartate) -> Amino Acid Biosynthesis -> phosphopantothenate biosynthesis I; oxaloacetate -> TCA cycle I (prokaryotic)
Evidence in the reference record: experimental

Summary (from the reference record of this pathway):
In addition to be a building block for protein synthesis, aspartate, along with glutamate, glutamine, and asparagine are used to transport nitrogen through out the plant, and they represent 70% total free amino acids in Arabidopsis. Nitrogen is first assimilated from the soil into glutamine and glutamate via glutamine synthetase and glutamate synthase, and later into aspartate and asparagine via aspartate aminotransferase and asparagine synthetase. There are six genes in Arabidopsis that encode aspartate aminotransferase, two for the cytosolic isoform (ASP2 and ASP4), two (ASP5 and AtAAT) for the chloroplast, one (ASP1) for mitochondrial, and one (ASP3) for peroxisomal. ASP2 encodes the major cytosolic isoform. It is responsible for synthesizing the bulk of aspartate in the light, which supplies the precursor for asparagine synthesis in the dark[PMID 12068109]. The chloroplast, mitochondrial and peroxisomal isoforms, along with malate dehydrogenase, are predicted to be involved in shuttling reducing powers (NADH) between subcellular compartments via the malate-aspartate shuttle[PMID 16623902].
